Hexose metabolism in Parendozoicomonas haliclonae

Class: Carbohydrate metabolism. Proteins placed by automatic annotation (unreviewed entries).

Member: aldose 1-epimerase (EC 5.1.3.3). Genes: mro (EHSB41UT_02862, A0A1X7AM27)
  alpha-D-glucose = beta-D-glucose [RHEA:10264]
